1,4-dihydroxy-2-naphthoate biosynthesis in Candidatus Contendobacter odensis Run_B_J11

Class: Quinol/quinone metabolism. Proteins placed by automatic annotation (unreviewed entries).

Sub-pathway: 1,4-dihydroxy-2-naphthoate from chorismate
Step 6 of 7: 1,4-dihydroxy-2-naphthoyl-CoA synthase (EC 4.1.3.36). Genes: menB (BN874_1720008, A0A7U7GAJ5)
  2-succinylbenzoyl-CoA + H(+) = 1,4-dihydroxy-2-naphthoyl-CoA + H2O [RHEA:26562]
